S-adenosylmethioninamine biosynthesis in Caldisericum exile AZM16c01

Class: Amine and polyamine biosynthesis. Proteins placed by automatic annotation (unreviewed entries).

Sub-pathway: S-adenosylmethioninamine from S-adenosyl-L-methionine
Step 1 of 1: adenosylmethionine decarboxylase (EC 4.1.1.50). Genes: speH (CSE_04940, A0A7U6GE07)
  S-adenosyl-L-methionine + H(+) = S-adenosyl 3-(methylsulfanyl)propylamine + CO2 [RHEA:15981]
